# Two-component system - Alloactinosynnema sp. L-07
KEGG pathway alo02020
Organism: Alloactinosynnema sp. L-07 (Prokaryotes > Bacteria > Actinomycetota > Alloactinosynnema)
Projected from a reference pathway through KEGG orthologs, so not all of it need apply to this organism.
Class: Environmental Information Processing > Signal transduction

Interactions and regulation (reference wiring, genes placed by orthology)
* Key: -> activation, -| inhibition, => induced expression, =| repressed expression, --- binding, -+- dissociation, ..> indirect effect, -/- lost interaction, ... state change.
* Orthophosphate is linked to CRK60227 [senX3] (relation type not given)
* CRK60227 [senX3] -> CRK60226 [regX3] (phosphorylation)
* CRK60226 [regX3] => CRK58792 [pstS]; CRK60227 [senX3]
* Potassium cation -> CRK56519 [kdpD]
* CRK56519 [kdpD] -> CRK56471 [kdpE]/CRK56520 [kdpE] (phosphorylation)
* CRK56471 [kdpE]/CRK56520 [kdpE] => CRK56516 [kdpA]; CRK56517 [kdpB]; CRK56518 [kdpC]
* CRK61418 [mprB] -> CRK61417 [mprA] (phosphorylation)
* CO is linked to CRK57411 [devS]/CRK60847 [devS] (relation type not given)
* Nitric oxide is linked to CRK57411 [devS]/CRK60847 [devS] (relation type not given)
* CRK58637 [glnD] -> CRK58638 [glnB]

Genes
* CRK59670: NADP-dependent malic enzyme [K00027; EC 1.1.1.38]
* CRK61283: NADP-dependent malic enzyme [K00027; EC 1.1.1.38]
* CRK60844: Cytochrome d ubiquinol oxidase subunit I [K00425; EC 7.1.1.7]
* CRK60845: Cytochrome d ubiquinol oxidase subunit II [K00426; EC 7.1.1.7]
* CRK55800: 3-ketoacyl-CoA thiolase @ Acetyl-CoA acetyltransferase [K00626; EC 2.3.1.9]
* CRK55961: 3-ketoacyl-CoA thiolase @ Acetyl-CoA acetyltransferase [K00626; EC 2.3.1.9]
* CRK57763: 3-ketoacyl-CoA thiolase @ Acetyl-CoA acetyltransferase [K00626; EC 2.3.1.9]
* CRK57771: 3-ketoacyl-CoA thiolase @ Acetyl-CoA acetyltransferase [K00626; EC 2.3.1.9]
* CRK57799: 3-ketoacyl-CoA thiolase @ Acetyl-CoA acetyltransferase [K00626; EC 2.3.1.9]
* CRK58469: Acetyl-CoA acetyltransferase [K00626; EC 2.3.1.9]
* CRK58972: 3-ketoacyl-CoA thiolase @ Acetyl-CoA acetyltransferase [K00626; EC 2.3.1.9]
* CRK59578: Lipid carrier protein or keto acyl-CoA thiolase Ltp3 [K00626; EC 2.3.1.9]
* CRK59580: Probable acetyl-CoA acetyltransferase FadA5 [K00626; EC 2.3.1.9]
* CRK59587: 3-ketoacyl-CoA thiolase @ Acetyl-CoA acetyltransferase [K00626; EC 2.3.1.9]
* CRK60600: 3-ketoacyl-CoA thiolase @ Acetyl-CoA acetyltransferase [K00626; EC 2.3.1.9]
* CRK61563: 3-ketoacyl-CoA thiolase @ Acetyl-CoA acetyltransferase [K00626; EC 2.3.1.9]
* CRK58637: [Protein-PII] uridylyltransferase [K00990; EC 2.7.7.59]
* CRK55411: alkaline phosphatase family protein [K01113; EC 3.1.3.1]
* CRK58821: secreted alkaline phosphatase [K01113; EC 3.1.3.1]
* CRK59539: Glutaminase [K01425; EC 3.5.1.2]
* CRK56516: potassium-transporting ATPase potassium-binding subunit [K01546]
* CRK56517: Potassium-transporting ATPase B chain (TC 3.A.3.7.1) [K01547; EC 7.2.2.6]
* CRK56518: potassium-transporting ATPase KdpC subunit [K01548]
* CRK61728: L-malyl-CoA/beta-methylmalyl-CoA lyase [K01644; EC 4.1.3.34]
* CRK57413: UDP-N-acetylglucosamine 2-epimerase [K01791; EC 5.1.3.14]
* CRK62176: UDP-N-acetylglucosamine 2-epimerase [K01791; EC 5.1.3.14]
* CRK55948: Glutamine synthetase family protein in hypothetical Actinobacterial gene cluster [K01915; EC 6.3.1.2]
* CRK56575: Glutamine synthetase, putative [K01915; EC 6.3.1.2]
* CRK61858: Glutamine synthetase type I [K01915; EC 6.3.1.2]
* CRK61891: Glutamine synthetase type I [K01915; EC 6.3.1.2]
* CRK62062: Glutamine synthetase family protein in hypothetical Actinobacterial gene cluster [K01915; EC 6.3.1.2]
* CRK58792: Phosphate ABC transporter, periplasmic phosphate-binding protein PstS (TC 3.A.1.7.1) [K02040]
* CRK55192: Type II/IV secretion system ATP hydrolase TadA/VirB11/CpaF, TadA subfamily [K02283; EC 7.4.2.8]
* CRK57644: Type II/IV secretion system ATP hydrolase TadA/VirB11/CpaF, TadA subfamily [K02283; EC 7.4.2.8]
* CRK61075: Flp pilus assembly protein, ATPase CpaF [K02283; EC 7.4.2.8]
* CRK60713: chromosomal replication initiator protein [K02313]
* CRK58616: RNA polymerase sigma factor FliA [K02405]
* CRK59238: RNA polymerase sigma-54 factor [K03092]
* CRK58638: nitrogen regulatory protein P-II 1 [K04751]
* CRK61716: HtrA protease/chaperone protein [K04771; EC 3.4.21.107]
* CRK55965: 5-Hydroxyisourate Hydrolase (HIUase) [K07127; EC 3.5.2.17]
* CRK55032: hypothetical protein [K07260; EC 3.4.17.14]
* CRK56519: Osmosensitive K+ channel histidine kinase KdpD [K07646; EC 2.7.13.3]
* CRK61418: Osmosensitive K+ channel histidine kinase KdpD [K07653; EC 2.7.13.3]
* CRK55035: two-component system sensor kinase [K07654; EC 2.7.13.3]
* CRK59708: Sensor histidine kinase MtrB [K07654; EC 2.7.13.3]
* CRK58752: two-component system, OmpR family, copper resistance phosphate regulon response regulator CusR [K07665]
* CRK56471: sensor histidine kinase [K07667]
* CRK56520: DNA-binding response regulator KdpE [K07667]
* CRK61417: two-component system, OmpR family, response regulator MprA [K07669]
* CRK57411: GAF:ATP-binding region, ATPase-like [K07682; EC 2.7.13.3]
* CRK60847: GAF:ATP-binding region, ATPase-like [K07682; EC 2.7.13.3]
* CRK56534: two-component system, NarL family, nitrate/nitrite response regulator NarL [K07684]
* CRK60227: Phosphate regulon sensor protein PhoR (SphS) [K07768; EC 2.7.13.3]
* CRK60226: two-component system, OmpR family, response regulator RegX3 [K07776]
* CRK56390: sensor histidine kinase [K07778; EC 2.7.13.3]
* CRK56072: putative tricarboxylic transport membrane protein [K07793]
* CRK56073: putative tricarboxylic transport membrane protein [K07794]
* CRK56074: putative tricarboxylic transport membrane protein [K07795]
* CRK56506: putative dipeptidase [K08641; EC 3.4.13.22]
* CRK56600: hemin transport system permease protein [K09813]
* CRK56601: hemin transport system ATP-binding protein [K09814; EC 7.6.2.-]
* CRK56888: cAMP-binding proteins-catabolite gene activator and regulatory subunit of cAMP-dependent protein kinases [K10914]
* CRK57074: cAMP-binding proteins-catabolite gene activator and regulatory subunit of cAMP-dependent protein kinases [K10914]
* CRK61051: cAMP-binding proteins-catabolite gene activator and regulatory subunit of cAMP-dependent protein kinases [K10914]
* CRK56272: aerobic C4-dicarboxylate transport protein [K11103]
* CRK57671: Lanthionine biosynthesis protein LanB [K20483; EC 3.13.2.4]
* CRK59225: Lanthionine biosynthesis protein LanB [K20483; EC 3.13.2.4]
* CRK59311: Lanthionine biosynthesis protein LanB [K20483; EC 3.13.2.4]
* CRK57672: Lanthionine biosynthesis cyclase LanC [K20484; EC 3.13.2.4]
* CRK59226: Lanthionine biosynthesis cyclase LanC [K20484; EC 3.13.2.4]
* CRK59310: Lanthionine biosynthesis cyclase LanC [K20484; EC 3.13.2.4]
* CRK55599: secreted subtilisin-like protease [K20486; EC 3.4.21.-]
* CRK61824: Low molecular weight protein tyrosine phosphatase [K25307; EC 3.1.3.48]
